Organism: Homo sapiens
Evidence: text mining, prediction, high-throughput screens or automatic expansion of pathway diagrams; not curated as such by hand

Text-mined or predicted regulation:
Transcription factors without a cited paper, each regulates transcription of [this gene product]: CTCF [ARACNe-GTEx, PAZAR, DoRothEA confidence D]; E2F4, ESR1, ETS1, FOS, FOXA1, FOXP1, GATA3, SPI1, STAT1, TFAP2C [PAZAR, DoRothEA confidence D]

Target: PRDM4
Identifier: Q9UKN5
Protein name: PR domain zinc finger protein 4